Phosphatidylinositol signaling pathway in Pogonomyrmex barbatus

Class: Signal transduction. Proteins placed by automatic annotation (unreviewed entries).

Other members. Genes: LOC105425841 (A0A6I9W0I1)
